Porphyrin metabolism - Planococcus versutus
KEGG pathway pll00860
Organism: Planococcus versutus (Prokaryotes > Bacteria > Bacilli > Planococcus)
Projected from a reference pathway through KEGG orthologs, so not all of it need apply to this organism.
Class: Metabolism > Metabolism of cofactors and vitamins

Heme biosynthesis, bacteria, glutamyl-tRNA => coproporphyrin III => heme (module M00926, complete in this genome):
1) L-Glutamyl-tRNA(Glu) => (S)-4-Amino-5-oxopentanoate. L-Glutamyl-tRNA(Glu) + NADPH + H+ <=> (S)-4-Amino-5-oxopentanoate + tRNA(Glu) + NADP+ (R04109, EC 1.2.1.70). Catalysed by glutamyl-tRNA reductase: I858_001045.
2) (S)-4-Amino-5-oxopentanoate => 5-Aminolevulinate. 5-Aminolevulinate <=> (S)-4-Amino-5-oxopentanoate (R02272, EC 5.4.3.8). Catalysed by glutamate-1-semialdehyde 2,1-aminomutase: I858_003080, I858_001020.
3) 5-Aminolevulinate => Porphobilinogen. 2 5-Aminolevulinate <=> Porphobilinogen + 2 H2O (R00036, EC 4.2.1.24). Catalysed by porphobilinogen synthase: I858_001025.
4) Porphobilinogen => Hydroxymethylbilane. 4 Porphobilinogen + H2O <=> Hydroxymethylbilane + 4 Ammonia (R00084, EC 2.5.1.61). Catalysed by hydroxymethylbilane synthase: I858_001035.
5) Hydroxymethylbilane => Uroporphyrinogen III. Hydroxymethylbilane <=> Uroporphyrinogen III + H2O (R03165, EC 4.2.1.75). Catalysed by uroporphyrinogen-III synthase: I858_001030.
6) Uroporphyrinogen III => Coproporphyrinogen III. Uroporphyrinogen III <=> Coproporphyrinogen III + 4 CO2 (R03197, EC 4.1.1.37). Catalysed by uroporphyrinogen decarboxylase: I858_002670.
7) Coproporphyrinogen III => Coproporphyrin III. Coproporphyrinogen III + 3 Oxygen <=> Coproporphyrin III + 3 Hydrogen peroxide (R04178, EC 1.3.3.15). Catalysed by protoporphyrinogen/coproporphyrinogen III oxidase: I858_006245, I858_002660.
8) Coproporphyrin III => Fe-coproporphyrin III. Fe-coproporphyrin III + 2 H+ <=> Coproporphyrin III + Fe2+ (R11329, EC 4.99.1.9). Catalysed by protoporphyrin/coproporphyrin ferrochelatase: I858_002665.
9) Fe-coproporphyrin III => Heme. Fe-coproporphyrin III + 2 Hydrogen peroxide <=> Heme + 2 CO2 + 4 H2O (R11522, EC 1.3.98.5). Catalysed by hydrogen peroxide-dependent heme synthase: I858_010520.

Heme biosynthesis, plants and bacteria, glutamate => heme (module M00121, partly present):
1) L-Glutamate => L-Glutamyl-tRNA(Glu). Reaction R05578. No gene is listed for this step.
2) L-Glutamyl-tRNA(Glu) => (S)-4-Amino-5-oxopentanoate. Reaction R04109 (I858_001045), as in step 1 of module M00926.
3) (S)-4-Amino-5-oxopentanoate => 5-Aminolevulinate. Reaction R02272 (I858_003080, I858_001020), as in step 2 of module M00926.
4) 5-Aminolevulinate => Porphobilinogen. Reaction R00036 (I858_001025), as in step 3 of module M00926.
5) Porphobilinogen => Hydroxymethylbilane. Reaction R00084 (I858_001035), as in step 4 of module M00926.
6) Hydroxymethylbilane => Uroporphyrinogen III. Reaction R03165 (I858_001030), as in step 5 of module M00926.
7) Uroporphyrinogen III => Coproporphyrinogen III. Reaction R03197 (I858_002670), as in step 6 of module M00926.
8) Coproporphyrinogen III => Protoporphyrinogen IX. Coproporphyrinogen III + 2 S-Adenosyl-L-methionine <=> Protoporphyrinogen IX + 2 CO2 + 2 L-Methionine + 2 5'-Deoxyadenosine (R06895, EC 1.3.98.3). Catalysed by oxygen-independent coproporphyrinogen III oxidase: I858_000595.
9) Protoporphyrinogen IX => Protoporphyrin. Protoporphyrinogen IX + 3 Oxygen <=> Protoporphyrin + 3 Hydrogen peroxide (R03222, EC 1.3.3.4). Catalysed by protoporphyrinogen/coproporphyrinogen III oxidase: I858_006245, I858_002660.
10) Protoporphyrin => Heme. Protoporphyrin + Fe2+ <=> Heme + 2 H+ (R00310, EC 4.98.1.1). Catalysed by protoporphyrin/coproporphyrin ferrochelatase: I858_002665.

Cobalamin biosynthesis, cobyrinate a,c-diamide => cobalamin (module M00122, partly present):
1) Cob(II)yrinate a,c diamide => Adenosyl cobyrinate a,c diamide. 2 ATP + 2 Cob(II)yrinate a,c diamide + [Reduced NADPH---hemoprotein reductase] <=> 2 Triphosphate + 2 Adenosyl cobyrinate a,c diamide + [Oxidized NADPH---hemoprotein reductase] (R12184, EC 2.5.1.17). Catalysed by cob(I)alamin adenosyltransferase: I858_003065, I858_016230, I858_010630.
2) Adenosyl cobyrinate a,c diamide => Adenosyl cobyrinate hexaamide. Adenosyl cobyrinate a,c diamide + 4 L-Glutamine + 4 ATP + 4 H2O <=> Adenosyl cobyrinate hexaamide + 4 L-Glutamate + 4 Orthophosphate + 4 ADP (R05225, EC 6.3.5.10). Catalysed by adenosylcobyric acid synthase: I858_010610.
3) Adenosyl cobyrinate hexaamide => Adenosyl cobinamide. ATP + Adenosyl cobyrinate hexaamide + (R)-1-Aminopropan-2-ol <=> ADP + Orthophosphate + Adenosyl cobinamide (R07302, EC 6.3.1.10). Catalysed by adenosylcobinamide-phosphate synthase: I858_010595.
4) Adenosyl cobinamide => Adenosyl cobinamide phosphate. Adenosyl cobinamide + ATP <=> Adenosyl cobinamide phosphate + ADP (R05221, EC 2.7.1.156). Catalysed by adenosylcobinamide kinase / adenosylcobinamide-phosphate guanylyltransferase: I858_010605, I858_010625. Alternatively: Adenosyl cobinamide + GTP <=> Adenosyl cobinamide phosphate + GDP (R06558, EC 2.7.1.156). Catalysed by adenosylcobinamide kinase / adenosylcobinamide-phosphate guanylyltransferase: I858_010605, I858_010625.
Alternative to steps 3-4: Adenosyl cobyrinate hexaamide => Adenosyl cobinamide phosphate. Adenosyl cobyrinate hexaamide + D-1-Aminopropan-2-ol O-phosphate + ATP <=> Adenosyl cobinamide phosphate + ADP + Orthophosphate (R06529, EC 6.3.1.10). Catalysed by adenosylcobinamide-phosphate synthase: I858_010595.
5) Adenosyl cobinamide phosphate => Adenosine-GDP-cobinamide. Adenosyl cobinamide phosphate + GTP <=> Adenosine-GDP-cobinamide + Diphosphate (R05222, EC 2.7.7.62). Catalysed by adenosylcobinamide kinase / adenosylcobinamide-phosphate guanylyltransferase: I858_010605, I858_010625.
6) New starting compound: Dimethylbenzimidazole => N1-(5-Phospho-alpha-D-ribosyl)-5,6-dimethylbenzimidazole. Reaction R04148. No gene is listed for this step.
7) N1-(5-Phospho-alpha-D-ribosyl)-5,6-dimethylbenzimidazole => alpha-Ribazole. N1-(5-Phospho-alpha-D-ribosyl)-5,6-dimethylbenzimidazole + H2O <=> alpha-Ribazole + Orthophosphate (R04594, EC 3.1.3.73). Catalysed by alpha-ribazole phosphatase: I858_010620.
8) Adenosine-GDP-cobinamide + alpha-Ribazole => Cobamide coenzyme. Cobamide coenzyme + GMP <=> Adenosine-GDP-cobinamide + alpha-Ribazole (R05223, EC 2.7.8.26). Catalysed by adenosylcobinamide-GDP ribazoletransferase: I858_010615.

Further reactions:
Cob(I)yrinate a,c diamide => Adenosyl cobyrinate a,c diamide. Cob(I)yrinate a,c diamide + ATP <=> Adenosyl cobyrinate a,c diamide + Triphosphate (R05220, EC 2.5.1.17). Catalysed by cob(I)alamin adenosyltransferase: I858_003065, I858_016230, I858_010630.
Uroporphyrinogen I => Coproporphyrinogen I. Uroporphyrinogen I <=> Coproporphyrinogen I + 4 CO2 (R04972, EC 4.1.1.37). Catalysed by uroporphyrinogen decarboxylase: I858_002670.
Heme => Heme O. Heme + H2O + trans,trans-Farnesyl diphosphate <=> Heme O + Diphosphate (R07411, EC 2.5.1.141). Catalysed by heme o synthase: I858_012795.
Heme O => Heme A. Heme O + H2O + 2 Acceptor <=> Heme A + 2 Reduced acceptor (R07412, EC 1.17.99.9). Catalysed by heme a synthase: I858_012790.
Heme => 5-Oxo-delta-bilirubin + Fe2+. Heme + 5 Reduced acceptor + 4 Oxygen <=> 5-Oxo-delta-bilirubin + Fe2+ + Formaldehyde + 5 Acceptor + 4 H2O (R10468, EC 1.14.99.48). Catalysed by heme oxygenase (staphylobilin-producing): I858_008175.
Cob(I)alamin => Cobamide coenzyme. ATP + Cob(I)alamin <=> Triphosphate + Cobamide coenzyme (R01492, EC 2.5.1.17). Catalysed by cob(I)alamin adenosyltransferase: I858_003065, I858_016230, I858_010630.
L-Threonine O-3-phosphate => D-1-Aminopropan-2-ol O-phosphate. L-Threonine O-3-phosphate <=> D-1-Aminopropan-2-ol O-phosphate + CO2 (R06530, EC 4.1.1.81). Catalysed by threonine-phosphate decarboxylase: I858_010600.
Cobinamide => Adenosyl cobinamide. ATP + Cobinamide <=> Triphosphate + Adenosyl cobinamide (R07268, EC 2.5.1.17). Catalysed by cob(I)alamin adenosyltransferase: I858_003065, I858_016230, I858_010630.

Modules complete in this genome:
Heme biosynthesis, bacteria, glutamyl-tRNA => coproporphyrin III => heme (M00926)
